Organism: Tatumella morbirosei. Proteins placed by automatic annotation (unreviewed entries).

Member: anhydro-N-acetylmuramic acid kinase (EC 2.7.1.170). Genes: anmK (HA49_11710, A0A095VDV6)
  1,6-anhydro-N-acetyl-beta-muramate + ATP + H2O = N-acetyl-D-muramate 6-phosphate + ADP + H(+) [RHEA:24952]
Member: N-acetylmuramic acid 6-phosphate etherase (EC 4.2.1.126). Genes: murQ (HA49_20765, A0A095T097)
  N-acetyl-D-muramate 6-phosphate + H2O = N-acetyl-D-glucosamine 6-phosphate + (R)-lactate [RHEA:26410]

Pathway: 1,6-anhydro-N-acetylmuramate degradation (amino-sugar metabolism) in Tatumella morbirosei.
